Protoheme biosynthesis in Buteo japonicus

Class: Porphyrin-containing compound metabolism. Proteins placed by automatic annotation (unreviewed entries).

Sub-pathway: protoheme from protoporphyrin-IX
Step 1 of 1: protoporphyrin ferrochelatase (EC 4.98.1.1). Genes: ENSBJAG00000001282.1 (A0A8B9Z2D9)
  heme b + 2 H(+) = protoporphyrin IX + Fe(2+) [RHEA:22584]
